Organism: Vaccinium macrocarpon
Source: MapMan bin assignment (PLAZA 5.0)

Genes assigned to this bin (4):
vmacro02619, vmacro08388, vmacro08389, vmacro14884

MapMan bin: Redox homeostasis > tocopherol biosynthesis > MPBQ-methyltransferase (VTE3)
Identifier: 10.6.4
Parent bin: Redox homeostasis > tocopherol biosynthesis
